L-proline biosynthesis in Desulfoluna spongiiphila

Class: Amino-acid biosynthesis. Proteins placed by automatic annotation (unreviewed entries).

Sub-pathway: L-glutamate 5-semialdehyde from L-glutamate
Step 1 of 2: glutamate 5-kinase (EC 2.7.2.11). Genes: proB (SAMN05216233_11857, A0A1G5I860)
  L-glutamate + ATP = L-glutamyl 5-phosphate + ADP [RHEA:14877]
Step 2 of 2: glutamate-5-semialdehyde dehydrogenase (EC 1.2.1.41). Genes: proA (SAMN05216233_11856, A0A1G5I986)
  L-glutamate 5-semialdehyde + phosphate + NADP(+) = L-glutamyl 5-phosphate + NADPH + H(+) [RHEA:19541]

Sub-pathway: L-proline from L-glutamate 5-semialdehyde
Step 1 of 1: pyrroline-5-carboxylate reductase (EC 1.5.1.2). Genes: proC (SAMN05216233_1022, A0A1G5BG25)
  L-proline + NADP(+) = (S)-1-pyrroline-5-carboxylate + NADPH + 2 H(+) [RHEA:14109]
  L-proline + NAD(+) = (S)-1-pyrroline-5-carboxylate + NADH + 2 H(+) [RHEA:14105]
